One subsystem of AGORA2 Longicatena caecimuris DSM 29481, a genome-scale metabolic model of Longicatena caecimuris DSM 29481, version 2.01: 4 reactions and 3 genes.
Reactions are grouped by the subsystem they have in other AGORA2 strains.

- glyoxylate + H2O + NAD+ => 2 H+ + NADH + oxalate(2-) in the cytoplasm. Glyoxylate Oxidase, encoded by Longicatena_caecimuris_DSM_29481__.RAST.CDS.1166.
- 2-phosphonatoglycolate(3-) + H2O => glycolate + phosphate in the cytoplasm. Phosphoglycolate Phosphatase (EC 3.1.3.18), encoded by Longicatena_caecimuris_DSM_29481__.RAST.CDS.2159.
- 2-Hydroxy-3-oxopropanoate + H+ + NADH => D-glycerate + NAD+ in the cytoplasm. tartronate semialdehyde reductase irreversible, encoded by Longicatena_caecimuris_DSM_29481__.RAST.CDS.564.
- 2-Hydroxy-3-oxopropanoate + H+ + NADPH <=> D-glycerate + NADP+ in the cytoplasm. tartronate semialdehyde reductase, NADP (EC 1.1.1.60), encoded by Longicatena_caecimuris_DSM_29481__.RAST.CDS.564.

Subsystem: Glyoxylate and dicarboxylate metabolism